EMBL GEMs Tropicibacter multivorans CECT 7557: Methionine Metabolism
Organism: Tropicibacter multivorans CECT 7557
15 reactions and 9 genes.
The model file names no subsystems; reactions are grouped by the subsystem or pathway that their identifiers have in BiGG, VMH, KEGG or MetaCyc, so a group may be only a fragment of its pathway.

reaction | equation | compartment | EC | gene rule | PMID
HSERTA: Homoserine O trans acetylase | Acetyl-CoA + L-Homoserine ⇌ Coenzyme A + O Acetyl L homoserine | cytosol | 2.3.1.31 | WP_058290273.1 or WP_058291763.1 | -
AHSERL2: O acetylhomoserine  thiol  lyase | Hydrogen sulfide + O Acetyl L homoserine → Acetate + H+ + L-Homocysteine | cytosol | 2.5.1.49 | WP_058290273.1 | -
AHCi: Adenosylhomocysteinase | S-Adenosyl-L-homocysteine + H2O ⇌ Adenosine + L-Homocysteine | cytosol | 3.3.1.1 | WP_058290559.1 | -
METS: Methionine synthase | 5-Methyltetrahydrofolate + L-Homocysteine → H+ + L-Methionine + 5,6,7,8-Tetrahydrofolate | cytosol | 2.1.1.13 | WP_058291597.1 | -
METAT: Methionine adenosyltransferase | ATP + H2O + L-Methionine → S-Adenosyl-L-methionine + Phosphate + Diphosphate | cytosol | 2.5.1.6 | WP_058288673.1 | -
CYTOM: Cytosine 5 methyltransferase | S-Adenosyl-L-methionine + Cytosine ⇌ S-Adenosyl-L-homocysteine + H+ + 5-Methylcytosine | cytosol | 2.1.1.37 | - | -
METGL: Methionine g lyase | H2O + L-Methionine → 2-Oxobutanoate + Ammonium + Methanethiol | cytosol | 4.4.1.11 | WP_082626665.1 | -
METOX1s: Methionine oxidation (spontaneous) | Hydrogen peroxide + L-Methionine → H2O + L-Methionine Sulfoxide | cytosol | - | none (spontaneous) | -
METSOXR1: L-methionine-S-oxide reductase | L-Methionine Sulfoxide + Reduced thioredoxin → H2O + L-Methionine + Oxidized thioredoxin | cytosol | 1.8.4.14 | WP_058290435.1 or WP_058290436.1 | -
METOX2s: Methionine oxidation 2 (spontaneous) | Hydrogen peroxide + L-Methionine → H2O + L-methionine-R-sulfoxide | cytosol | - | none (spontaneous) | -
METSOXR2: L-methionine-R-sulfoxide reductase | L-methionine-R-sulfoxide + Reduced thioredoxin → H2O + L-Methionine + Oxidized thioredoxin | cytosol | 1.8.4.14 | WP_058290435.1 | -
HSST: Homoserine O-succinyltransferase | L-Homoserine + Succinyl-CoA → Coenzyme A + O-Succinyl-L-homoserine | cytosol | 2.3.1.46 | WP_058291763.1 | -
SHSL1: O-succinylhomoserine lyase (L-cysteine) | L-Cysteine + O-Succinyl-L-homoserine → L-Cystathionine + H+ + Succinate | cytosol | 2.5.1.48 | WP_058290273.1 or WP_082626665.1 | -
CYSTL: Cystathionine b-lyase | L-Cystathionine + H2O → L-Homocysteine + Ammonium + Pyruvate | cytosol | 4.4.1.8 | WP_058290181.1 or WP_058290273.1 or WP_082626665.1 | -
SHSL2r: O-succinylhomoserine lyase (H2S) | Hydrogen sulfide + O-Succinyl-L-homoserine → H+ + L-Homocysteine + Succinate | cytosol | 2.5.1.48 | WP_058290273.1 | -

Genes: WP_058290559.1, WP_058290273.1, WP_058290181.1, WP_082626665.1, WP_058291763.1, WP_058288673.1, WP_058291597.1, WP_058290435.1, WP_058290436.1